Virion - Human immunodeficiency virus - Rhinolophus ferrumequinum (greater horseshoe bat)
KEGG pathway rfq03260
Organism: Rhinolophus ferrumequinum (greater horseshoe bat) (Eukaryotes > Animals > Mammals > Chiroptera)
Derived from the reference map by orthology, which does not show that the pathway is active here.
Class: Genetic Information Processing > Information processing in viruses

Genes
CCR5 (117036950): C-C chemokine receptor type 5 [K04180]
CXCR4 (117026300): C-X-C chemokine receptor type 4 [K04189]
CD4 (117028935): T-cell surface glycoprotein CD4 [K06454]
117037980: CD209 antigen-like protein 2 [K06563]
